# Protein biosynthesis > translation initiation > Pre-Initiation Complex (PIC) module > eIF2 Met-tRNA binding factor activity

Organism: Prasinoderma coloniale
Source: MapMan bin assignment (PLAZA 5.0)

Protein biosynthesis > translation initiation > Pre-Initiation Complex (PIC) module > eIF2 Met-tRNA binding factor activity > eIF2 Met-tRNA binding factor complex (3):
- PRCOL_00000958
- PRCOL_00005604
- PRCOL_00006303

Protein biosynthesis > translation initiation > Pre-Initiation Complex (PIC) module > eIF2 Met-tRNA binding factor activity > eIF2-GTP hydrolysis activating factor (eIF5) (1):
PRCOL_00006287

Protein biosynthesis > translation initiation > Pre-Initiation Complex (PIC) module > eIF2 Met-tRNA binding factor activity > eIF2-GDP recycling complex (eIF2B) (5):
PRCOL_00001804 PRCOL_00001985 PRCOL_00001177 PRCOL_00001306 PRCOL_00006600

Protein biosynthesis > translation initiation > Pre-Initiation Complex (PIC) module > eIF2 Met-tRNA binding factor activity > eIF2-alpha kinase (GCN2) (1):
- PRCOL_00004354

Protein biosynthesis > translation initiation > Pre-Initiation Complex (PIC) module > eIF2 Met-tRNA binding factor activity > eIF2-alpha kinase co-activator (ILITHYIA/GCN1) (1):
PRCOL_00002743

Identifier: 17.4.1.2
Parent bin: Protein biosynthesis > translation initiation > Pre-Initiation Complex (PIC) module
Child terms with annotated genes: Protein biosynthesis > translation initiation > Pre-Initiation Complex (PIC) module > eIF2 Met-tRNA binding factor activity > eIF2 Met-tRNA binding factor complex (3); Protein biosynthesis > translation initiation > Pre-Initiation Complex (PIC) module > eIF2 Met-tRNA binding factor activity > eIF2-GTP hydrolysis activating factor (eIF5) (1); Protein biosynthesis > translation initiation > Pre-Initiation Complex (PIC) module > eIF2 Met-tRNA binding factor activity > eIF2-GDP recycling complex (eIF2B) (5); Protein biosynthesis > translation initiation > Pre-Initiation Complex (PIC) module > eIF2 Met-tRNA binding factor activity > eIF2-alpha kinase (GCN2) (1); Protein biosynthesis > translation initiation > Pre-Initiation Complex (PIC) module > eIF2 Met-tRNA binding factor activity > eIF2-alpha kinase co-activator (ILITHYIA/GCN1) (1)
